Organism: Massilistercora timonensis Marseille-P3756, genome GCF_900312975.1 (Clostridia); 10 of 23 orthologous groups of one pathway present.

- AroGA, 3-deoxy-D-arabino-heptulosonate 7-phosphate (DAHP) synthase (COG2876; EC 2.5.1.54): C9996_RS06485 (WP_106789253.1, 337 aa)
- AroB, 3-dehydroquinate synthetase (COG0337; EC 4.2.3.4): C9996_RS06490 (WP_106789254.1, 353 aa)
- AroD, 3-dehydroquinate dehydratase (COG0710; EC 4.2.1.10): C9996_RS02270 (WP_106788587.1, 253 aa)
- AroK, Shikimate kinase (COG0703; EC 2.7.1.71): C9996_RS08935 (WP_106789626.1, 166 aa), C9996_RS12605 (WP_106790266.1, 261 aa)
- AroA, 5-enolpyruvylshikimate-3-phosphate synthase (COG0128; EC 2.5.1.19): C9996_RS03040 (WP_106788725.1, 432 aa)
- AroC, Chorismate synthase (COG0082; EC 4.2.3.5): C9996_RS02105 (WP_106788559.1, 366 aa)
- PheA, Chorismate mutase (COG1605; EC 5.4.99.5): C9996_RS01935 (WP_106788527.1, 376 aa), C9996_RS12605 (WP_106790266.1, 261 aa)
- PheA2, Prephenate dehydratase (COG0077; EC 4.2.1.51): C9996_RS01935 (WP_106788527.1, 376 aa)
- TyrA, Prephenate dehydrogenase (COG0287; EC 1.3.1.12): C9996_RS03035 (WP_106788724.1, 364 aa)
- TrpB2, Predicted alternative tryptophan synthase beta-subunit (paralog of TrpB) (COG1350; EC 4.2.1.20): C9996_RS00090 (WP_106788102.1, 461 aa)
Not found in this genome: AroG1 (COG0722), AroG2 (COG3200), AroQ (COG0757), AroE (COG0169), AroK2 (COG1685), AroH (COG4401), TrpE (COG0147), PabA (COG0512), TrpD (COG0547), TrpF (COG0135), TrpC (COG0134), TrpA (COG0159), TrpB (COG0133)

Pathway or system: Aromatic amino acid biosynthesis.
